Adenosylcobalamin biosynthesis in Sellimonas intestinalis

Class: Cofactor biosynthesis. Proteins placed by automatic annotation (unreviewed entries).

Sub-pathway: cob(II)yrinate a,c-diamide from sirohydrochlorin (anaerobic route)
Step 6 of 10: cobalt-precorrin-5B (C(1))-methyltransferase (EC 2.1.1.195). Genes: cbiD (DW016_05065, A0A3E3K485)
  Co-precorrin-5B + S-adenosyl-L-methionine = Co-precorrin-6A + S-adenosyl-L-homocysteine [RHEA:26285]

Sub-pathway: adenosylcobalamin from cob(II)yrinate a,c-diamide
Step 5 of 7: adenosylcobinamide-phosphate guanylyltransferase (EC 2.7.7.62); adenosylcobinamide kinase (EC 2.7.1.156). Genes: DW016_05040 (A0A3E3K4J8)
  adenosylcob(III)inamide phosphate + GTP + H(+) = adenosylcob(III)inamide-GDP + diphosphate [RHEA:22712]
  adenosylcob(III)inamide + GTP = adenosylcob(III)inamide phosphate + GDP + H(+) [RHEA:15765]
  adenosylcob(III)inamide + ATP = adenosylcob(III)inamide phosphate + ADP + H(+) [RHEA:15769]
Step 7 of 7: adenosylcobinamide-GDP ribazoletransferase (EC 2.7.8.26). Genes: cobS (DW016_05100, A0A3E3K4L7)
  alpha-ribazole 5'-phosphate + adenosylcob(III)inamide-GDP = adenosylcob(III)alamin 5'-phosphate + GMP + H(+) [RHEA:23560]
  alpha-ribazole + adenosylcob(III)inamide-GDP = adenosylcob(III)alamin + GMP + H(+) [RHEA:16049]

Not placed at a step:
Other members. Genes: cobI (DW016_05070, A0A3E3K482), cbiC (DW016_05125, A0A3E3K492), cobQ (DW016_05120, A0A3E3K496), cobK (DW016_05035, A0A3E3K4B6), cobJ (DW016_05080, A0A3E3K4C9), cbiT (DW016_05085, A0A3E3K4G5), cobD (DW016_05110, A0A3E3K4L2), cobM (DW016_05075, A0A3E3K4U6), DW016_00525 (A0A3E3K520)
